7,8-dihydroneopterin triphosphate biosynthesis in Vreelandella populi

Class: Cofactor biosynthesis. Proteins placed by automatic annotation (unreviewed entries).

Sub-pathway: 7,8-dihydroneopterin triphosphate from GTP
Step 1 of 1: GTP cyclohydrolase I (EC 3.5.4.16). Genes: folE (ELY37_13375, A0A433LAE7)
  GTP + H2O = 7,8-dihydroneopterin 3'-triphosphate + formate + H(+) [RHEA:17473]
